A KEGG organism pathway
Organism: Frigoriglobus tundricola (Prokaryotes > Bacteria > Planctomycetota > Frigoriglobus)
Derived from the reference map by orthology, which does not show that the pathway is active here.

Reaction sequence 1:
(1) Acetyl-[acyl-carrier protein] + Malonyl-[acyl-carrier protein] => Acetoacetyl-[acp]. Acetyl-[acyl-carrier protein] + Malonyl-[acyl-carrier protein] <=> Acetoacetyl-[acp] + CO2 + Acyl-carrier protein (R04355, EC 2.3.1.179). Catalysed by 3-oxoacyl-[acyl-carrier-protein] synthase II: FTUN_2994, FTUN_3663, FTUN_3664, FTUN_6399, FTUN_8575.
(2) Acetoacetyl-[acp] <=> (3R)-3-Hydroxybutanoyl-[acyl-carrier protein]. (3R)-3-Hydroxybutanoyl-[acyl-carrier protein] + NADP+ <=> Acetoacetyl-[acp] + NADPH + H+ (R04533, EC 1.1.1.100). Catalysed by 3-oxoacyl-[acyl-carrier protein] reductase: FTUN_2707, FTUN_3659, FTUN_4204, FTUN_4473, FTUN_4861, FTUN_6329, FTUN_6905.
(3) (3R)-3-Hydroxybutanoyl-[acyl-carrier protein] <=> But-2-enoyl-[acyl-carrier protein]. (3R)-3-Hydroxybutanoyl-[acyl-carrier protein] <=> But-2-enoyl-[acyl-carrier protein] + H2O (R04428, EC 4.2.1.59). Catalysed by 3-hydroxyacyl-[acyl-carrier-protein] dehydratase: FTUN_3658, FTUN_3661, FTUN_5903.
(4) But-2-enoyl-[acyl-carrier protein] <=> Butyryl-[acp]. Butyryl-[acp] + NAD+ <=> But-2-enoyl-[acyl-carrier protein] + NADH + H+ (R04429, EC 1.3.1.9). Catalysed by enoyl-[acyl-carrier protein] reductase I: FTUN_3602. Alternatively: Butyryl-[acp] + NADP+ <=> But-2-enoyl-[acyl-carrier protein] + NADPH + H+ (R04430, EC 1.3.1.10). Catalysed by enoyl-[acyl-carrier protein] reductase I: FTUN_3602.
(5) Butyryl-[acp] + Malonyl-[acyl-carrier protein] => 3-Oxohexanoyl-[acp]. Butyryl-[acp] + Malonyl-[acyl-carrier protein] <=> 3-Oxohexanoyl-[acp] + CO2 + Acyl-carrier protein (R04952, EC 2.3.1.179). Catalysed by 3-oxoacyl-[acyl-carrier-protein] synthase II: FTUN_2994, FTUN_3663, FTUN_3664, FTUN_6399, FTUN_8575.
(6) 3-Oxohexanoyl-[acp] <=> (3R)-3-Hydroxyhexanoyl-[acyl-carrier protein]. (3R)-3-Hydroxyhexanoyl-[acyl-carrier protein] + NADP+ <=> 3-Oxohexanoyl-[acp] + NADPH + H+ (R04953, EC 1.1.1.100). Catalysed by 3-oxoacyl-[acyl-carrier protein] reductase: FTUN_2707, FTUN_3659, FTUN_4204, FTUN_4473, FTUN_4861, FTUN_6329, FTUN_6905.
(7) (3R)-3-Hydroxyhexanoyl-[acyl-carrier protein] <=> trans-Hex-2-enoyl-[acp]. (3R)-3-Hydroxyhexanoyl-[acyl-carrier protein] <=> trans-Hex-2-enoyl-[acp] + H2O (R04954, EC 4.2.1.59). Catalysed by 3-hydroxyacyl-[acyl-carrier-protein] dehydratase: FTUN_3658, FTUN_3661, FTUN_5903.
(8) trans-Hex-2-enoyl-[acp] <=> Hexanoyl-[acp]. Hexanoyl-[acp] + NAD+ <=> trans-Hex-2-enoyl-[acp] + NADH + H+ (R04955, EC 1.3.1.9). Catalysed by enoyl-[acyl-carrier protein] reductase I: FTUN_3602. Alternatively: Hexanoyl-[acp] + NADP+ <=> trans-Hex-2-enoyl-[acp] + NADPH + H+ (R04956, EC 1.3.1.10). Catalysed by enoyl-[acyl-carrier protein] reductase I: FTUN_3602.
(9) Hexanoyl-[acp] + Malonyl-[acyl-carrier protein] => 3-Oxooctanoyl-[acp]. Hexanoyl-[acp] + Malonyl-[acyl-carrier protein] <=> 3-Oxooctanoyl-[acp] + CO2 + Acyl-carrier protein (R04957, EC 2.3.1.179). Catalysed by 3-oxoacyl-[acyl-carrier-protein] synthase II: FTUN_2994, FTUN_3663, FTUN_3664, FTUN_6399, FTUN_8575.
(10) 3-Oxooctanoyl-[acp] <=> (3R)-3-Hydroxyoctanoyl-[acyl-carrier protein]. (3R)-3-Hydroxyoctanoyl-[acyl-carrier protein] + NADP+ <=> 3-Oxooctanoyl-[acp] + NADPH + H+ (R04536, EC 1.1.1.100). Catalysed by 3-oxoacyl-[acyl-carrier protein] reductase: FTUN_2707, FTUN_3659, FTUN_4204, FTUN_4473, FTUN_4861, FTUN_6329, FTUN_6905.
(11) (3R)-3-Hydroxyoctanoyl-[acyl-carrier protein] <=> trans-Oct-2-enoyl-[acp]. (3R)-3-Hydroxyoctanoyl-[acyl-carrier protein] <=> trans-Oct-2-enoyl-[acp] + H2O (R04537, EC 4.2.1.59). Catalysed by 3-hydroxyacyl-[acyl-carrier-protein] dehydratase: FTUN_3658, FTUN_3661, FTUN_5903.
(12) trans-Oct-2-enoyl-[acp] <=> Octanoyl-[acp]. Octanoyl-[acp] + NAD+ <=> trans-Oct-2-enoyl-[acp] + NADH + H+ (R04958, EC 1.3.1.9). Catalysed by enoyl-[acyl-carrier protein] reductase I: FTUN_3602. Alternatively: Octanoyl-[acp] + NADP+ <=> trans-Oct-2-enoyl-[acp] + NADPH + H+ (R04959, EC 1.3.1.10). Catalysed by enoyl-[acyl-carrier protein] reductase I: FTUN_3602.
(13) Octanoyl-[acp] + Malonyl-[acyl-carrier protein] => 3-Oxodecanoyl-[acp]. Octanoyl-[acp] + Malonyl-[acyl-carrier protein] <=> 3-Oxodecanoyl-[acp] + CO2 + Acyl-carrier protein (R04960, EC 2.3.1.179). Catalysed by 3-oxoacyl-[acyl-carrier-protein] synthase II: FTUN_2994, FTUN_3663, FTUN_3664, FTUN_6399, FTUN_8575.
(14) 3-Oxodecanoyl-[acp] <=> (3R)-3-Hydroxydecanoyl-[acyl-carrier protein]. (3R)-3-Hydroxydecanoyl-[acyl-carrier protein] + NADP+ <=> 3-Oxodecanoyl-[acp] + NADPH (R04534, EC 1.1.1.100). Catalysed by 3-oxoacyl-[acyl-carrier protein] reductase: FTUN_2707, FTUN_3659, FTUN_4204, FTUN_4473, FTUN_4861, FTUN_6329, FTUN_6905.
(15) (3R)-3-Hydroxydecanoyl-[acyl-carrier protein] <=> trans-Dec-2-enoyl-[acp]. (3R)-3-Hydroxydecanoyl-[acyl-carrier protein] <=> trans-Dec-2-enoyl-[acp] + H2O (R04535, EC 4.2.1.59). Catalysed by 3-hydroxyacyl-[acyl-carrier-protein] dehydratase: FTUN_3658, FTUN_3661, FTUN_5903.
(16) trans-Dec-2-enoyl-[acp] <=> Decanoyl-[acp]. Decanoyl-[acp] + NAD+ <=> trans-Dec-2-enoyl-[acp] + NADH + H+ (R04961, EC 1.3.1.9). Catalysed by enoyl-[acyl-carrier protein] reductase I: FTUN_3602. Alternatively: Decanoyl-[acp] + NADP+ <=> trans-Dec-2-enoyl-[acp] + NADPH + H+ (R04962, EC 1.3.1.10). Catalysed by enoyl-[acyl-carrier protein] reductase I: FTUN_3602.
(17) Decanoyl-[acp] + Malonyl-[acyl-carrier protein] => 3-Oxododecanoyl-[acp]. Decanoyl-[acp] + Malonyl-[acyl-carrier protein] <=> 3-Oxododecanoyl-[acp] + CO2 + Acyl-carrier protein (R04963, EC 2.3.1.179). Catalysed by 3-oxoacyl-[acyl-carrier-protein] synthase II: FTUN_2994, FTUN_3663, FTUN_3664, FTUN_6399, FTUN_8575.
(18) 3-Oxododecanoyl-[acp] <=> (3R)-3-Hydroxydodecanoyl-[acyl-carrier protein]. (3R)-3-Hydroxydodecanoyl-[acyl-carrier protein] + NADP+ <=> 3-Oxododecanoyl-[acp] + NADPH + H+ (R04964, EC 1.1.1.100). Catalysed by 3-oxoacyl-[acyl-carrier protein] reductase: FTUN_2707, FTUN_3659, FTUN_4204, FTUN_4473, FTUN_4861, FTUN_6329, FTUN_6905.
(19) (3R)-3-Hydroxydodecanoyl-[acyl-carrier protein] <=> trans-Dodec-2-enoyl-[acp]. (3R)-3-Hydroxydodecanoyl-[acyl-carrier protein] <=> trans-Dodec-2-enoyl-[acp] + H2O (R04965, EC 4.2.1.59). Catalysed by 3-hydroxyacyl-[acyl-carrier-protein] dehydratase: FTUN_3658, FTUN_3661, FTUN_5903.
(20) trans-Dodec-2-enoyl-[acp] <=> Dodecanoyl-[acyl-carrier protein]. Dodecanoyl-[acyl-carrier protein] + NAD+ <=> trans-Dodec-2-enoyl-[acp] + NADH + H+ (R04724, EC 1.3.1.9). Catalysed by enoyl-[acyl-carrier protein] reductase I: FTUN_3602. Alternatively: Dodecanoyl-[acyl-carrier protein] + NADP+ <=> trans-Dodec-2-enoyl-[acp] + NADPH + H+ (R04725, EC 1.3.1.10). Catalysed by enoyl-[acyl-carrier protein] reductase I: FTUN_3602.
(21) Dodecanoyl-[acyl-carrier protein] + Malonyl-[acyl-carrier protein] => 3-Oxotetradecanoyl-[acp]. Dodecanoyl-[acyl-carrier protein] + Malonyl-[acyl-carrier protein] <=> 3-Oxotetradecanoyl-[acp] + CO2 + Acyl-carrier protein (R04726, EC 2.3.1.179). Catalysed by 3-oxoacyl-[acyl-carrier-protein] synthase II: FTUN_2994, FTUN_3663, FTUN_3664, FTUN_6399, FTUN_8575.
(22) 3-Oxotetradecanoyl-[acp] <=> (3R)-3-Hydroxytetradecanoyl-[acyl-carrier protein]. (3R)-3-Hydroxytetradecanoyl-[acyl-carrier protein] + NADP+ <=> 3-Oxotetradecanoyl-[acp] + NADPH + H+ (R04566, EC 1.1.1.100). Catalysed by 3-oxoacyl-[acyl-carrier protein] reductase: FTUN_2707, FTUN_3659, FTUN_4204, FTUN_4473, FTUN_4861, FTUN_6329, FTUN_6905.
(23) (3R)-3-Hydroxytetradecanoyl-[acyl-carrier protein] <=> trans-Tetradec-2-enoyl-[acp]. (3R)-3-Hydroxytetradecanoyl-[acyl-carrier protein] <=> trans-Tetradec-2-enoyl-[acp] + H2O (R04568, EC 4.2.1.59). Catalysed by 3-hydroxyacyl-[acyl-carrier-protein] dehydratase: FTUN_3658, FTUN_3661, FTUN_5903.
(24) trans-Tetradec-2-enoyl-[acp] <=> Tetradecanoyl-[acp]. Tetradecanoyl-[acp] + NAD+ <=> trans-Tetradec-2-enoyl-[acp] + NADH + H+ (R04966, EC 1.3.1.9). Catalysed by enoyl-[acyl-carrier protein] reductase I: FTUN_3602. Alternatively: Tetradecanoyl-[acp] + NADP+ <=> trans-Tetradec-2-enoyl-[acp] + NADPH + H+ (R04967, EC 1.3.1.10). Catalysed by enoyl-[acyl-carrier protein] reductase I: FTUN_3602.
(25) Tetradecanoyl-[acp] + Malonyl-[acyl-carrier protein] => 3-Oxohexadecanoyl-[acp]. Tetradecanoyl-[acp] + Malonyl-[acyl-carrier protein] <=> 3-Oxohexadecanoyl-[acp] + CO2 + Acyl-carrier protein (R04968, EC 2.3.1.179). Catalysed by 3-oxoacyl-[acyl-carrier-protein] synthase II: FTUN_2994, FTUN_3663, FTUN_3664, FTUN_6399, FTUN_8575.
(26) 3-Oxohexadecanoyl-[acp] <=> (3R)-3-Hydroxypalmitoyl-[acyl-carrier protein]. (3R)-3-Hydroxypalmitoyl-[acyl-carrier protein] + NADP+ <=> 3-Oxohexadecanoyl-[acp] + NADPH + H+ (R04543, EC 1.1.1.100). Catalysed by 3-oxoacyl-[acyl-carrier protein] reductase: FTUN_2707, FTUN_3659, FTUN_4204, FTUN_4473, FTUN_4861, FTUN_6329, FTUN_6905.
(27) (3R)-3-Hydroxypalmitoyl-[acyl-carrier protein] <=> trans-Hexadec-2-enoyl-[acp]. (3R)-3-Hydroxypalmitoyl-[acyl-carrier protein] <=> trans-Hexadec-2-enoyl-[acp] + H2O (R04544, EC 4.2.1.59). Catalysed by 3-hydroxyacyl-[acyl-carrier-protein] dehydratase: FTUN_3658, FTUN_3661, FTUN_5903.
(28) trans-Hexadec-2-enoyl-[acp] <=> Hexadecanoyl-[acp]. Hexadecanoyl-[acp] + NAD+ <=> trans-Hexadec-2-enoyl-[acp] + NADH + H+ (R04969, EC 1.3.1.9). Catalysed by enoyl-[acyl-carrier protein] reductase I: FTUN_3602. Alternatively: Hexadecanoyl-[acp] + NADP+ <=> trans-Hexadec-2-enoyl-[acp] + NADPH + H+ (R04970, EC 1.3.1.10). Catalysed by enoyl-[acyl-carrier protein] reductase I: FTUN_3602.

Reaction sequence 2 (genes listed for only part of it):
(1) Acetyl-CoA <=> Malonyl-CoA. ATP + Acetyl-CoA + HCO3- <=> ADP + Orthophosphate + Malonyl-CoA (R00742, EC 6.4.1.2). Catalysed by acetyl-CoA carboxylase, biotin carboxylase subunit: FTUN_3531; acetyl-CoA carboxylase carboxyl transferase subunit alpha: FTUN_8001; acetyl-CoA carboxylase carboxyl transferase subunit beta: FTUN_2368; acetyl-CoA carboxylase biotin carboxyl carrier protein: FTUN_3528.
(2) Malonyl-CoA => Malonyl-[acyl-carrier protein]. Malonyl-CoA + Acyl-carrier protein <=> CoA + Malonyl-[acyl-carrier protein] (R01626, EC 2.3.1.39). Catalysed by [acyl-carrier-protein] S-malonyltransferase: FTUN_6397.
(3) From the substrate of step 1: Acetyl-CoA => Acetyl-[acyl-carrier protein]. Reaction R01624. No gene is listed for this step.
(4) Acetyl-[acyl-carrier protein] + Malonyl-[acyl-carrier protein] => Acetoacetyl-[acp]. Reaction R04355 (FTUN_2994, FTUN_3663, FTUN_3664, FTUN_6399, FTUN_8575), as in step 1 of reaction sequence 1.
* Alternative to steps 3-4: Acetyl-CoA + Malonyl-[acyl-carrier protein] => Acetoacetyl-[acp]. Acetyl-CoA + Malonyl-[acyl-carrier protein] <=> Acetoacetyl-[acp] + CoA + CO2 (R10707, EC 2.3.1.180). Catalysed by 3-oxoacyl-[acyl-carrier-protein] synthase III: FTUN_8353, FTUN_2420.

Further reactions:
* Acyl-[acyl-carrier protein] + Malonyl-[acyl-carrier protein] => 3-Oxoacyl-[acyl-carrier protein]. Acyl-[acyl-carrier protein] + Malonyl-[acyl-carrier protein] <=> 3-Oxoacyl-[acyl-carrier protein] + CO2 + Acyl-carrier protein (R02768, EC 2.3.1.179). Catalysed by 3-oxoacyl-[acyl-carrier-protein] synthase II: FTUN_2994, FTUN_3663, FTUN_3664, FTUN_6399, FTUN_8575.
* 3-Oxoacyl-[acyl-carrier protein] <=> (3R)-3-Hydroxyacyl-[acyl-carrier protein]. (3R)-3-Hydroxyacyl-[acyl-carrier protein] + NADP+ <=> 3-Oxoacyl-[acyl-carrier protein] + NADPH + H+ (R02767, EC 1.1.1.100). Catalysed by 3-oxoacyl-[acyl-carrier protein] reductase: FTUN_2707, FTUN_3659, FTUN_4204, FTUN_4473, FTUN_4861, FTUN_6329, FTUN_6905.
* (3R)-3-Hydroxyacyl-[acyl-carrier protein] <=> trans-2,3-Dehydroacyl-[acyl-carrier protein]. (3R)-3-Hydroxyacyl-[acyl-carrier protein] <=> trans-2,3-Dehydroacyl-[acyl-carrier protein] + H2O (R10208, EC 4.2.1.59). Catalysed by 3-hydroxyacyl-[acyl-carrier-protein] dehydratase: FTUN_3658, FTUN_3661, FTUN_5903.
* trans-2,3-Dehydroacyl-[acyl-carrier protein] <=> Acyl-[acyl-carrier protein]. Acyl-[acyl-carrier protein] + NAD+ <=> trans-2,3-Dehydroacyl-[acyl-carrier protein] + NADH + H+ (R01403, EC 1.3.1.9). Catalysed by enoyl-[acyl-carrier protein] reductase I: FTUN_3602.
* trans-2,3-Dehydroacyl-[acyl-carrier protein] <=> Acyl-[acyl-carrier protein]. Acyl-[acyl-carrier protein] + NADP+ <=> trans-2,3-Dehydroacyl-[acyl-carrier protein] + NADPH + H+ (R01404, EC 1.3.1.10). Catalysed by enoyl-[acyl-carrier protein] reductase I: FTUN_3602.
* Hexadecanoyl-[acp] + Malonyl-[acyl-carrier protein] => 3-Oxostearoyl-[acp]. Hexadecanoyl-[acp] + Malonyl-[acyl-carrier protein] <=> 3-Oxostearoyl-[acp] + Acyl-carrier protein + CO2 (R07762, EC 2.3.1.179). Catalysed by 3-oxoacyl-[acyl-carrier-protein] synthase II: FTUN_2994, FTUN_3663, FTUN_3664, FTUN_6399, FTUN_8575.
* 3-Oxostearoyl-[acp] <=> (3R)-3-Hydroxyoctadecanoyl-[acyl-carrier protein]. 3-Oxostearoyl-[acp] + NADPH + H+ <=> (3R)-3-Hydroxyoctadecanoyl-[acyl-carrier protein] + NADP+ (R07763, EC 1.1.1.100). Catalysed by 3-oxoacyl-[acyl-carrier protein] reductase: FTUN_2707, FTUN_3659, FTUN_4204, FTUN_4473, FTUN_4861, FTUN_6329, FTUN_6905.
* (3R)-3-Hydroxyoctadecanoyl-[acyl-carrier protein] <=> (2E)-Octadecenoyl-[acp]. (3R)-3-Hydroxyoctadecanoyl-[acyl-carrier protein] <=> (2E)-Octadecenoyl-[acp] + H2O (R07764, EC 2.3.1.-, 4.2.1.-). Catalysed by 3-hydroxyacyl-[acyl-carrier-protein] dehydratase: FTUN_3658, FTUN_3661, FTUN_5903.
* (2E)-Octadecenoyl-[acp] <=> Octadecanoyl-[acyl-carrier protein]. (2E)-Octadecenoyl-[acp] + NADH + H+ <=> Octadecanoyl-[acyl-carrier protein] + NAD+ (R07765, EC 1.3.1.9). Catalysed by enoyl-[acyl-carrier protein] reductase I: FTUN_3602.

Other genes on the map:
* FTUN_3660: Acyl carrier protein [K02078]
* FTUN_6398: Acyl carrier protein [K02078]
* FTUN_1408: hypothetical protein [K02078]

The pathway described above: Fatty acid biosynthesis - Frigoriglobus tundricola
KEGG pathway ftj00061
Class: Metabolism > Lipid metabolism

Modules complete in this genome:
* Fatty acid biosynthesis, initiation (M00082)
* Fatty acid biosynthesis, elongation (M00083)
